# Selenocompound metabolism - Candidatus Liberibacter africanus
KEGG pathway lau00450
Organism: Candidatus Liberibacter africanus (Prokaryotes > Bacteria > Alphaproteobacteria > Liberibacter)
Projected from a reference pathway through KEGG orthologs, so not all of it need apply to this organism.
Class: Metabolism > Metabolism of other amino acids

Reactions
* L-Selenocysteine => L-Alanine + Hydrogen selenide. L-Selenocysteine + Reduced acceptor <=> Hydrogen selenide + L-Alanine + Acceptor (R03599, EC 4.4.1.16). Catalysed by cysteine desulfurase / selenocysteine lyase: G293_04815.
* L-Selenomethionine => Selenomethionyl-tRNA(Met). ATP + L-Selenomethionine + tRNA(Met) <=> AMP + Diphosphate + Selenomethionyl-tRNA(Met) (R04773, EC 6.1.1.10). Catalysed by methionyl-tRNA synthetase: G293_00485.
* Selenite => Hydrogen selenide. Hydrogen selenide + 3 NADP+ + 3 H2O <=> Selenite + 3 NADPH + 5 H+ (R03596, EC 1.8.1.9). Catalysed by thioredoxin reductase (NADPH): G293_01080.
* Methylselenic acid => Methaneselenol. 2 NADPH + 2 H+ + Methylselenic acid <=> 2 NADP+ + 2 H2O + Methaneselenol (R09372, EC 1.8.1.9). Catalysed by thioredoxin reductase (NADPH): G293_01080.
